Pathway: Fatty acid biosynthesis - Ligilactobacillus saerimneri
KEGG pathway lsw00061
Organism: Ligilactobacillus saerimneri (Prokaryotes > Bacteria > Bacilli > Ligilactobacillus)
Genes are placed on KEGG's reference pathway by orthology. The organism may not use every step.
Class: Metabolism > Lipid metabolism

## Fatty acid biosynthesis, initiation (module M00082, complete in this genome)
1) Acetyl-CoA <=> Malonyl-CoA. ATP + Acetyl-CoA + HCO3- <=> ADP + Orthophosphate + Malonyl-CoA (R00742, EC 6.4.1.2). Catalysed by acetyl-CoA carboxylase, biotin carboxylase subunit: GTO87_00555, accC (GTO87_08515); acetyl-CoA carboxylase carboxyl transferase subunit alpha: GTO87_00565, GTO87_08505; acetyl-CoA carboxylase carboxyl transferase subunit beta: GTO87_00560, accD (GTO87_08510); acetyl-CoA carboxylase biotin carboxyl carrier protein: GTO87_00550, accB (GTO87_08525).
2) Malonyl-CoA => Malonyl-[acyl-carrier protein]. Malonyl-CoA + Acyl-carrier protein <=> CoA + Malonyl-[acyl-carrier protein] (R01626, EC 2.3.1.39). Catalysed by [acyl-carrier-protein] S-malonyltransferase: GTO87_08540.
3) From the substrate of step 1: Acetyl-CoA => Acetyl-[acyl-carrier protein]. Reaction R01624. No gene is listed for this step.
4) Acetyl-[acyl-carrier protein] + Malonyl-[acyl-carrier protein] => Acetoacetyl-[acp]. Reaction R04355. No gene is listed for this step.
Alternative to steps 3-4: Acetyl-CoA + Malonyl-[acyl-carrier protein] => Acetoacetyl-[acp]. Acetyl-CoA + Malonyl-[acyl-carrier protein] <=> Acetoacetyl-[acp] + CoA + CO2 (R10707, EC 2.3.1.180). Catalysed by 3-oxoacyl-[acyl-carrier-protein] synthase III: fabH (GTO87_01560), fabH (GTO87_08550).

## Further reactions
Acetoacetyl-[acp] <=> (3R)-3-Hydroxybutanoyl-[acyl-carrier protein]. (3R)-3-Hydroxybutanoyl-[acyl-carrier protein] + NADP+ <=> Acetoacetyl-[acp] + NADPH + H+ (R04533, EC 1.1.1.100). Catalysed by 3-oxoacyl-[acyl-carrier protein] reductase: GTO87_06320, fabG (GTO87_08535).
(3R)-3-Hydroxybutanoyl-[acyl-carrier protein] <=> But-2-enoyl-[acyl-carrier protein]. (3R)-3-Hydroxybutanoyl-[acyl-carrier protein] <=> But-2-enoyl-[acyl-carrier protein] + H2O (R04428, EC 4.2.1.59). Catalysed by 3-hydroxyacyl-[acyl-carrier-protein] dehydratase: fabZ (GTO87_08520), fabZ (GTO87_08560).
But-2-enoyl-[acyl-carrier protein] <=> Butyryl-[acp]. Butyryl-[acp] + NAD+ <=> But-2-enoyl-[acyl-carrier protein] + NADH + H+ (R04429, EC 1.3.1.9). Catalysed by enoyl-[acyl-carrier protein] reductase I: fabI (GTO87_08500).
But-2-enoyl-[acyl-carrier protein] <=> Butyryl-[acp]. Butyryl-[acp] + NADP+ <=> But-2-enoyl-[acyl-carrier protein] + NADPH + H+ (R04430, EC 1.3.1.10). Catalysed by enoyl-[acyl-carrier protein] reductase I: fabI.
3-Oxohexanoyl-[acp] <=> (3R)-3-Hydroxyhexanoyl-[acyl-carrier protein]. (3R)-3-Hydroxyhexanoyl-[acyl-carrier protein] + NADP+ <=> 3-Oxohexanoyl-[acp] + NADPH + H+ (R04953, EC 1.1.1.100). Catalysed by 3-oxoacyl-[acyl-carrier protein] reductase: GTO87_06320, fabG.
(3R)-3-Hydroxyhexanoyl-[acyl-carrier protein] <=> trans-Hex-2-enoyl-[acp]. (3R)-3-Hydroxyhexanoyl-[acyl-carrier protein] <=> trans-Hex-2-enoyl-[acp] + H2O (R04954, EC 4.2.1.59). Catalysed by 3-hydroxyacyl-[acyl-carrier-protein] dehydratase: fabZ.
trans-Hex-2-enoyl-[acp] <=> Hexanoyl-[acp]. Hexanoyl-[acp] + NAD+ <=> trans-Hex-2-enoyl-[acp] + NADH + H+ (R04955, EC 1.3.1.9). Catalysed by enoyl-[acyl-carrier protein] reductase I: fabI.
trans-Hex-2-enoyl-[acp] <=> Hexanoyl-[acp]. Hexanoyl-[acp] + NADP+ <=> trans-Hex-2-enoyl-[acp] + NADPH + H+ (R04956, EC 1.3.1.10). Catalysed by enoyl-[acyl-carrier protein] reductase I: fabI.
3-Oxooctanoyl-[acp] <=> (3R)-3-Hydroxyoctanoyl-[acyl-carrier protein]. (3R)-3-Hydroxyoctanoyl-[acyl-carrier protein] + NADP+ <=> 3-Oxooctanoyl-[acp] + NADPH + H+ (R04536, EC 1.1.1.100). Catalysed by 3-oxoacyl-[acyl-carrier protein] reductase: GTO87_06320, fabG.
(3R)-3-Hydroxyoctanoyl-[acyl-carrier protein] <=> trans-Oct-2-enoyl-[acp]. (3R)-3-Hydroxyoctanoyl-[acyl-carrier protein] <=> trans-Oct-2-enoyl-[acp] + H2O (R04537, EC 4.2.1.59). Catalysed by 3-hydroxyacyl-[acyl-carrier-protein] dehydratase: fabZ.
trans-Oct-2-enoyl-[acp] <=> Octanoyl-[acp]. Octanoyl-[acp] + NAD+ <=> trans-Oct-2-enoyl-[acp] + NADH + H+ (R04958, EC 1.3.1.9). Catalysed by enoyl-[acyl-carrier protein] reductase I: fabI.
trans-Oct-2-enoyl-[acp] <=> Octanoyl-[acp]. Octanoyl-[acp] + NADP+ <=> trans-Oct-2-enoyl-[acp] + NADPH + H+ (R04959, EC 1.3.1.10). Catalysed by enoyl-[acyl-carrier protein] reductase I: fabI.
3-Oxodecanoyl-[acp] <=> (3R)-3-Hydroxydecanoyl-[acyl-carrier protein]. (3R)-3-Hydroxydecanoyl-[acyl-carrier protein] + NADP+ <=> 3-Oxodecanoyl-[acp] + NADPH (R04534, EC 1.1.1.100). Catalysed by 3-oxoacyl-[acyl-carrier protein] reductase: GTO87_06320, fabG.
(3R)-3-Hydroxydecanoyl-[acyl-carrier protein] <=> trans-Dec-2-enoyl-[acp]. (3R)-3-Hydroxydecanoyl-[acyl-carrier protein] <=> trans-Dec-2-enoyl-[acp] + H2O (R04535, EC 4.2.1.59). Catalysed by 3-hydroxyacyl-[acyl-carrier-protein] dehydratase: fabZ.
trans-Dec-2-enoyl-[acp] <=> Decanoyl-[acp]. Decanoyl-[acp] + NAD+ <=> trans-Dec-2-enoyl-[acp] + NADH + H+ (R04961, EC 1.3.1.9). Catalysed by enoyl-[acyl-carrier protein] reductase I: fabI.
trans-Dec-2-enoyl-[acp] <=> Decanoyl-[acp]. Decanoyl-[acp] + NADP+ <=> trans-Dec-2-enoyl-[acp] + NADPH + H+ (R04962, EC 1.3.1.10). Catalysed by enoyl-[acyl-carrier protein] reductase I: fabI.
3-Oxododecanoyl-[acp] <=> (3R)-3-Hydroxydodecanoyl-[acyl-carrier protein]. (3R)-3-Hydroxydodecanoyl-[acyl-carrier protein] + NADP+ <=> 3-Oxododecanoyl-[acp] + NADPH + H+ (R04964, EC 1.1.1.100). Catalysed by 3-oxoacyl-[acyl-carrier protein] reductase: GTO87_06320, fabG.
(3R)-3-Hydroxydodecanoyl-[acyl-carrier protein] <=> trans-Dodec-2-enoyl-[acp]. (3R)-3-Hydroxydodecanoyl-[acyl-carrier protein] <=> trans-Dodec-2-enoyl-[acp] + H2O (R04965, EC 4.2.1.59). Catalysed by 3-hydroxyacyl-[acyl-carrier-protein] dehydratase: fabZ.
trans-Dodec-2-enoyl-[acp] <=> Dodecanoyl-[acyl-carrier protein]. Dodecanoyl-[acyl-carrier protein] + NAD+ <=> trans-Dodec-2-enoyl-[acp] + NADH + H+ (R04724, EC 1.3.1.9). Catalysed by enoyl-[acyl-carrier protein] reductase I: fabI.
trans-Dodec-2-enoyl-[acp] <=> Dodecanoyl-[acyl-carrier protein]. Dodecanoyl-[acyl-carrier protein] + NADP+ <=> trans-Dodec-2-enoyl-[acp] + NADPH + H+ (R04725, EC 1.3.1.10). Catalysed by enoyl-[acyl-carrier protein] reductase I: fabI.
3-Oxotetradecanoyl-[acp] <=> (3R)-3-Hydroxytetradecanoyl-[acyl-carrier protein]. (3R)-3-Hydroxytetradecanoyl-[acyl-carrier protein] + NADP+ <=> 3-Oxotetradecanoyl-[acp] + NADPH + H+ (R04566, EC 1.1.1.100). Catalysed by 3-oxoacyl-[acyl-carrier protein] reductase: GTO87_06320, fabG.
(3R)-3-Hydroxytetradecanoyl-[acyl-carrier protein] <=> trans-Tetradec-2-enoyl-[acp]. (3R)-3-Hydroxytetradecanoyl-[acyl-carrier protein] <=> trans-Tetradec-2-enoyl-[acp] + H2O (R04568, EC 4.2.1.59). Catalysed by 3-hydroxyacyl-[acyl-carrier-protein] dehydratase: fabZ.
trans-Tetradec-2-enoyl-[acp] <=> Tetradecanoyl-[acp]. Tetradecanoyl-[acp] + NAD+ <=> trans-Tetradec-2-enoyl-[acp] + NADH + H+ (R04966, EC 1.3.1.9). Catalysed by enoyl-[acyl-carrier protein] reductase I: fabI.
trans-Tetradec-2-enoyl-[acp] <=> Tetradecanoyl-[acp]. Tetradecanoyl-[acp] + NADP+ <=> trans-Tetradec-2-enoyl-[acp] + NADPH + H+ (R04967, EC 1.3.1.10). Catalysed by enoyl-[acyl-carrier protein] reductase I: fabI.
3-Oxohexadecanoyl-[acp] <=> (3R)-3-Hydroxypalmitoyl-[acyl-carrier protein]. (3R)-3-Hydroxypalmitoyl-[acyl-carrier protein] + NADP+ <=> 3-Oxohexadecanoyl-[acp] + NADPH + H+ (R04543, EC 1.1.1.100). Catalysed by 3-oxoacyl-[acyl-carrier protein] reductase: GTO87_06320, fabG.
(3R)-3-Hydroxypalmitoyl-[acyl-carrier protein] <=> trans-Hexadec-2-enoyl-[acp]. (3R)-3-Hydroxypalmitoyl-[acyl-carrier protein] <=> trans-Hexadec-2-enoyl-[acp] + H2O (R04544, EC 4.2.1.59). Catalysed by 3-hydroxyacyl-[acyl-carrier-protein] dehydratase: fabZ.
trans-Hexadec-2-enoyl-[acp] <=> Hexadecanoyl-[acp]. Hexadecanoyl-[acp] + NAD+ <=> trans-Hexadec-2-enoyl-[acp] + NADH + H+ (R04969, EC 1.3.1.9). Catalysed by enoyl-[acyl-carrier protein] reductase I: fabI.
trans-Hexadec-2-enoyl-[acp] <=> Hexadecanoyl-[acp]. Hexadecanoyl-[acp] + NADP+ <=> trans-Hexadec-2-enoyl-[acp] + NADPH + H+ (R04970, EC 1.3.1.10). Catalysed by enoyl-[acyl-carrier protein] reductase I: fabI.
3-Oxoacyl-[acyl-carrier protein] <=> (3R)-3-Hydroxyacyl-[acyl-carrier protein]. (3R)-3-Hydroxyacyl-[acyl-carrier protein] + NADP+ <=> 3-Oxoacyl-[acyl-carrier protein] + NADPH + H+ (R02767, EC 1.1.1.100). Catalysed by 3-oxoacyl-[acyl-carrier protein] reductase: GTO87_06320, fabG.
(3R)-3-Hydroxyacyl-[acyl-carrier protein] <=> trans-2,3-Dehydroacyl-[acyl-carrier protein]. (3R)-3-Hydroxyacyl-[acyl-carrier protein] <=> trans-2,3-Dehydroacyl-[acyl-carrier protein] + H2O (R10208, EC 4.2.1.59). Catalysed by 3-hydroxyacyl-[acyl-carrier-protein] dehydratase: fabZ.
trans-2,3-Dehydroacyl-[acyl-carrier protein] <=> Acyl-[acyl-carrier protein]. Acyl-[acyl-carrier protein] + NAD+ <=> trans-2,3-Dehydroacyl-[acyl-carrier protein] + NADH + H+ (R01403, EC 1.3.1.9). Catalysed by enoyl-[acyl-carrier protein] reductase I: fabI.
trans-2,3-Dehydroacyl-[acyl-carrier protein] <=> Acyl-[acyl-carrier protein]. Acyl-[acyl-carrier protein] + NADP+ <=> trans-2,3-Dehydroacyl-[acyl-carrier protein] + NADPH + H+ (R01404, EC 1.3.1.10). Catalysed by enoyl-[acyl-carrier protein] reductase I: fabI.
3-Oxostearoyl-[acp] <=> (3R)-3-Hydroxyoctadecanoyl-[acyl-carrier protein]. 3-Oxostearoyl-[acp] + NADPH + H+ <=> (3R)-3-Hydroxyoctadecanoyl-[acyl-carrier protein] + NADP+ (R07763, EC 1.1.1.100). Catalysed by 3-oxoacyl-[acyl-carrier protein] reductase: GTO87_06320, fabG.
(3R)-3-Hydroxyoctadecanoyl-[acyl-carrier protein] <=> (2E)-Octadecenoyl-[acp]. (3R)-3-Hydroxyoctadecanoyl-[acyl-carrier protein] <=> (2E)-Octadecenoyl-[acp] + H2O (R07764, EC 2.3.1.-, 4.2.1.-). Catalysed by 3-hydroxyacyl-[acyl-carrier-protein] dehydratase: fabZ.
(2E)-Octadecenoyl-[acp] <=> Octadecanoyl-[acyl-carrier protein]. (2E)-Octadecenoyl-[acp] + NADH + H+ <=> Octadecanoyl-[acyl-carrier protein] + NAD+ (R07765, EC 1.3.1.9). Catalysed by enoyl-[acyl-carrier protein] reductase I: fabI.

## Other genes on the map
acpP (GTO87_03905): acyl carrier protein [K02078]
GTO87_08545: acyl carrier protein [K02078]

## Modules complete in this genome
Fatty acid biosynthesis, initiation (M00082)
